EMBL GEMs Flavobacterium beibuense F44 8: Lipids
Organism: Flavobacterium beibuense F44 8
7 reactions and 7 genes.
The model file names no subsystems; reactions are grouped by the subsystem or pathway that their identifiers have in BiGG, VMH, KEGG or MetaCyc, so a group may be only a fragment of its pathway.

1. Acetyl CoA C acyltransferase  decanoyl CoA, EC 2.3.1.16
   Acetyl-CoA + Decanoyl CoA <-> 3-Oxododecanoyl-CoA + CoA  (cytosol)
   Genes: WP_035132787.1

2. Acetyl CoA C acyltransferase  dodecanoyl CoA
   Acetyl-CoA + Dodecanoyl CoA n C120CoA <-> 3-Oxotetradecanoyl-CoA + CoA  (cytosol)
   Genes: WP_035132787.1

3. Acyl CoA dehydrogenase  2 methylbutnoyl CoA, EC 1.3.99.2
   O2 + 2 2-Methylbutanoyl-CoA -> 2 H2O + 2 Trans-2-Methylbut-2-enoyl-CoA  (cytosol)
   Genes: WP_035132791.1 or WP_035135477.1

4. Acyl CoA dehydrogenase  decanoyl CoA, EC 1.1.1, 1.3.99.3
   NAD+ + Decanoyl CoA <-> Trans-Dec-2-enoyl-CoA + H+ + NADH  (cytosol)
   Genes: WP_035135477.1 or WP_035136286.1

5. Acyl CoA dehydrogenase  dodecanoyl CoA
   NAD+ + Dodecanoyl CoA n C120CoA <-> H+ + NADH + Trans Dodec 2 enoyl CoA  (cytosol)
   Genes: WP_035135477.1 or WP_035136286.1

6. 3 hydroxyacyl CoA dehydrogenase
   NAD+ + 3-Hydroxy-2-methylpropanoate -> H+ + NADH + S Methylmalonate semialdehyde  (cytosol)
   Genes: WP_035132785.1

7. B-ketoacyl synthetase (n-C14:0), EC 2.3.1.41
   Acetyl-CoA + 17 H+ + 6 Malonyl-CoA + 12 NADPH -> 6 CO2 + 7 CoA + 5 H2O + 12 NADP+ + Tetradecanoate (n-C14:0)  (cytosol)
   Genes: WP_035133256.1 and WP_035133356.1